Tetrahydrofolate biosynthesis in Paenibacillus taihuensis

Class: Cofactor biosynthesis. Proteins placed by automatic annotation (unreviewed entries).

Sub-pathway: 2-amino-4-hydroxy-6-hydroxymethyl-7,8-dihydropteridine diphosphate from 7,8-dihydroneopterin triphosphate
Step 3 of 4: dihydroneopterin aldolase (EC 4.1.2.25). Genes: A8990_16125 (A0A3D9Q5Z1)
  7,8-dihydroneopterin = 6-hydroxymethyl-7,8-dihydropterin + glycolaldehyde [RHEA:10540]
Step 4 of 4: 2-amino-4-hydroxy-6-hydroxymethyldihydropteridine diphosphokinase (EC 2.7.6.3). Genes: A8990_16126 (A0A3D9Q0S1)
  6-hydroxymethyl-7,8-dihydropterin + ATP = (7,8-dihydropterin-6-yl)methyl diphosphate + AMP + H(+) [RHEA:11412]

Sub-pathway: 7,8-dihydrofolate from 2-amino-4-hydroxy-6-hydroxymethyl-7,8-dihydropteridine diphosphate and 4-aminobenzoate
Step 1 of 2: dihydropteroate synthase (EC 2.5.1.15). Genes: A8990_16124 (A0A3D9Q8Y2)
  (7,8-dihydropterin-6-yl)methyl diphosphate + 4-aminobenzoate = 7,8-dihydropteroate + diphosphate [RHEA:19949]

Sub-pathway: 5,6,7,8-tetrahydrofolate from 7,8-dihydrofolate
Step 1 of 1: dihydrofolate reductase (EC 1.5.1.3). Genes: A8990_12233 (A0A3D9RJM5)
  (6S)-5,6,7,8-tetrahydrofolate + NADP(+) = 7,8-dihydrofolate + NADPH + H(+) [RHEA:15009]
